A KEGG organism pathway
Organism: Sylvia atricapilla (blackcap) (Eukaryotes > Animals > Birds > Passeriformes)
Projected from a reference pathway through KEGG orthologs, so not all of it need apply to this organism.
Only part of this genome's gene assignments is listed here.

[Interactions and regulation (reference wiring, genes placed by orthology)]
SUGT1 activates NOD1.
NOD1 activates ATG16L1 and RIPK2/136366618 [RIPK2].
ATG16L1 binds ATG5 and ATG12.
ATG16L1 activates GABARAPL1 group (GABARAPL1, GABARAPL2, MAP1LC3C, MAP1LC3B, MAP1LC3A).
ATG12 activates GABARAPL1 group.
ATG5 binds ATG12.
ATG5 activates GABARAPL1 group.
RIPK2/136366618 [RIPK2] activates 136374835 [IKBKG].
136374835 [IKBKG] binds CHUK/IKBKB.
CHUK/IKBKB phosphorylates NFKBIA.
NFKBIA dissociates from NFKB1.
NFKB1 activates 136372525 [IL1B], IL18, IL6, 136360734 [IL8]/136360735 [IL8], 136369956 [CCL5] and CAMP/136375379 [CAMP].
RIPK2/136366618 [RIPK2] activates TAB1/TAB2/TAB3 and TRAF3.
TRAF3 activates IKBKE.
IKBKE binds TBK1 and TANK.
IKBKE activates IRF7 by phosphorylation.
IRF7 activates 136373549 [IFNA]/136373746 [IFNB].
TAB1/TAB2/TAB3 binds MAP3K7.
MAP3K7 activates CHUK/IKBKB, MAPK1, MAPK10/MAPK8/MAPK9 and MAPK11 group (MAPK11, MAPK12, MAPK13, MAPK14) by phosphorylation.
MAPK1 activates JUN by phosphorylation.
JUN activates 136372525 [IL1B], IL18, IL6, 136360734 [IL8]/136360735 [IL8], 136369956 [CCL5] and CAMP/136375379 [CAMP].
MAPK11 group activates JUN by phosphorylation.
MAPK10/MAPK8/MAPK9 activates JUN by phosphorylation.
XIAP activates RIPK2/136366618 [RIPK2] by ubiquitination.
BIRC2 activates RIPK2/136366618 [RIPK2] by ubiquitination.
CARD9 activates RIPK2/136366618 [RIPK2].
TRAF2/TRAF5/TRAF6 activates RIPK2/136366618 [RIPK2].
TNFAIP3 activates RIPK2/136366618 [RIPK2].
NLRX1 inhibits MAVS.
MAVS activates TRAF3.
Calcium cation activates CASR/GPRC6A.
CASR/GPRC6A activates PLCB4/PLCB1/PLCB2.
PLCB4/PLCB1/PLCB2 activates D-myo-Inositol 1,4,5-trisphosphate.
D-myo-Inositol 1,4,5-trisphosphate activates ITPR1/ITPR2/ITPR3.
ITPR1/ITPR2/ITPR3 activates Calcium cation.
RNASEL activates DHX33.
DHX33 binds MAVS.
MAVS binds MFN1/MFN2.
CASP8/136363408 [CASP8] binds FADD.
JAK1 activates STAT1/STAT2.
TLR4 activates TICAM1 and MYD88.
TICAM1 activates IRF7.
MYD88 activates IRAK4.
IRAK4 binds TRAF6.
IRAK4 activates 136374835 [IKBKG].
NFKBIA activates NFKB1 by dissociation.
TRAF6 binds 136374835 [IKBKG].
NAMPT activates CYBB.
CYBB binds CYBA.
L-Homocysteine activates CYBB.
RIPK1 activates DNM1L.
TXNIP binds TXN2/136373900 [TXN].
SUGT1 binds HSP90AB1/HSP90AA1/136362867 [HSP90A].
RHOA activates PKN2.
STING1 activates TBK1.
TBK1 activates IRF7 and NFKB1.
NFKB1 activates 136373549 [IFNA]/136373746 [IFNB].

[Genes]
RNASEL (136364738): ribonuclease L [K01165]
CTSB (136358686): cathepsin B [K01363; EC 3.4.22.1]
BCL2 (136365497): apoptosis regulator Bcl-2 [K02161]
FADD (136362156): FAS-associated death domain protein [K02373]
NFKB1 (136360541): nuclear factor NF-kappa-B p105 subunit [K02580]
RIPK1 (136365104): receptor-interacting serine/threonine-protein kinase 1 [K02861; EC 2.7.11.1]
TRAF2 (136369649): TNF receptor-associated factor 2 isoform X1 [K03173; EC 2.3.2.27]
TRAF3 (136362851): TNF receptor-associated factor 3 [K03174]
TRAF6 (136362483): TNF receptor-associated factor 6 [K03175; EC 2.3.2.27]
PANX1 (136375675): pannexin 1 [K03443]
NAMPT (136361032): nicotinamide phosphoribosyltransferase [K03462; EC 2.4.2.12]
TXN2 (136361930): thioredoxin [K03671]
136373900: thioredoxin [K03671]
HSP90AB1 (136359393): heat shock protein HSP 90-beta [K04079]
HSP90AA1 (136362866): heat shock protein HSP 90-alpha [K04079]
136362867: molecular chaperone HtpG [K04079]
MAPK1 (136368917): mitogen-activated protein kinase 1 [K04371; EC 2.7.11.24]
136363408: caspase-8-like isoform X1 [K04398; EC 3.4.22.61]
CASP8 (136363409): (RefSeq) caspase-8 [K04398; EC 3.4.22.61]
TAB1 (136361845): TAK1-binding protein 1 [K04403]
TAB2 (136359217): TAK1-binding protein 2 [K04404]
MAP3K7 (136358952): mitogen-activated protein kinase kinase kinase 7 isoform X1 [K04427; EC 2.7.11.25]
MAPK10 (136360685): mitogen-activated protein kinase 10 isoform X1 [K04440; EC 2.7.11.24]
MAPK8 (136364206): mitogen-activated protein kinase 8 isoform X1 [K04440; EC 2.7.11.24]
MAPK9 (136367465): mitogen-activated protein kinase 9 isoform X1 [K04440; EC 2.7.11.24]
MAPK11 (136360983): p38 MAP kinase [K04441; EC 2.7.11.24]
MAPK12 (136361257): p38 MAP kinase [K04441; EC 2.7.11.24]
MAPK13 (136371636): p38 MAP kinase [K04441; EC 2.7.11.24]
MAPK14 (136371637): p38 MAP kinase [K04441; EC 2.7.11.24]
JUN (136365098): transcription factor AP-1 [K04448]
CHUK (136364390): inhibitor of nuclear factor kappa-B kinase subunit alpha [K04467; EC 2.7.11.10]
RHOA (136365991): Ras homolog gene family, member A [K04513]
136372525: interleukin 1 beta [K04519]
BCL2L1 (136368497): bcl-2-like protein 1 [K04570]
CASR (136375579): calcium-sensing receptor [K04612]
GPRC6A (136359045): G protein-coupled receptor family C group 6 member A [K04622]
XIAP (136370371): (RefSeq) E3 ubiquitin-protein ligase XIAP [K04725; EC 2.3.2.27]
MYD88 (136358106): myeloid differentiation primary response protein MyD88 [K04729]
IRAK4 (136361266): interleukin-1 receptor-associated kinase 4 [K04733; EC 2.7.11.1]
NFKBIA (136363045): NF-kappa-B inhibitor alpha [K04734]
ITPR1 (136366227): inositol 1,4,5-trisphosphate-gated calcium channel ITPR1 isoform X1 [K04958]
ITPR2 (136361621): inositol 1,4,5-triphosphate receptor type 2 [K04959]
ITPR3 (136371582): inositol 1,4,5-triphosphate receptor type 3 [K04960]
136370160: transient receptor potential cation channel subfamily V member 2 [K04971]
TRPM2 (136365552): transient receptor potential cation channel subfamily M member 2 [K04977; EC 3.6.1.13]
TRPM7 (136367035): transient receptor potential cation channel subfamily M member 7 [K04982; EC 2.7.11.1]
IL6 (136360955): interleukin 6 [K05405]
TBK1 (136361298): serine/threonine-protein kinase TBK1 isoform X1 [K05410; EC 2.7.11.10]
136373549: interferon alpha [K05414]
136373746: interferon-like [K05415]
IL18 (136370938): interleukin 18 [K05482]
TICAM1 (136371992): toll-like receptor adapter molecule 1 [K05842]
PLCB4 (136359679): phosphatidylinositol phospholipase C, beta [K05858; EC 3.1.4.11]
PLCB1 (136359680): phosphatidylinositol phospholipase C, beta [K05858; EC 3.1.4.11]
PLCB2 (136362282): phosphatidylinositol phospholipase C, beta [K05858; EC 3.1.4.11]
VDAC1 (136367425): voltage-dependent anion channel protein 1 [K05862]
MFN2 (136370747): mitofusin 2 [K06030; EC 3.6.5.-]
PRKCD (136366040): protein kinase C delta type isoform X1 [K06068; EC 2.7.11.13]
YWHAE (136370078): 14-3-3 protein epsilon [K06630]
IKBKB (136372638): inhibitor of nuclear factor kappa-B kinase subunit beta [K07209; EC 2.7.11.10]
136374835: inhibitor of nuclear factor kappa-B kinase subunit gamma [K07210]
IKBKE (136371488): inhibitor of nuclear factor kappa-B kinase subunit epsilon [K07211; EC 2.7.11.10]
CYBA (136366423): cytochrome b-245, alpha polypeptide [K08009]
ATG12 (136374080): ubiquitin-like protein ATG12 [K08336]
ATG5 (136358978): autophagy protein 5 isoform X1 [K08339]
GABARAPL1 (136361595): gamma-aminobutyric acid receptor-associated protein-like 1 [K08341]
GABARAPL2 (136366353): gamma-aminobutyric acid receptor-associated protein-like 2 [K08341]
NOD1 (136362186): nucleotide-binding oligomerization domain-containing protein 1 [K08727]
136366618: receptor-interacting serine/threonine-protein kinase 2 [K08846; EC 2.7.11.1]
RIPK2 (136369973): receptor-interacting serine/threonine-protein kinase 2 [K08846; EC 2.7.11.1]
IRF7 (136362454): interferon regulatory factor 7 [K09447]
TRAF5 (136359483): TNF receptor-associated factor 5 [K09849]
136360734: interleukin-8-like [K10030]
136360735: interleukin-8-like isoform X1 [K10030]
TLR4 (136369572): (RefSeq) toll-like receptor 4 [K10160]
MAP1LC3C (136358452): microtubule-associated proteins 1A/1B light chain 3C [K10435]
MAP1LC3B (136366446): microtubule-associated proteins 1A/1B light chain 3B [K10435]
MAP1LC3A (136368331): microtubule-associated proteins 1A/1B light chain 3A [K10435]
JAK1 (136365077): Janus kinase 1 [K11217; EC 2.7.10.2]
STAT1 (136363364): signal transducer and activator of transcription 1 [K11220]
STAT2 (136372778): signal transducer and activator of transcription 2 [K11221]
TNFAIP3 (136359189): (RefSeq) tumor necrosis factor alpha-induced protein 3 [K11859; EC 3.4.19.12]
BRCC3 (136370526): (RefSeq) lys-63-specific deubiquitinase BRCC36 [K11864; EC 3.4.19.-]
136369956: C-C motif chemokine 5 [K12499]
MAVS (136360299): mitochondrial antiviral-signaling protein [K12648]
TANK (136363558): TRAF family member-associated NF-kappa-B activator [K12650]
NLRX1 (136370958): NLR family member X1 [K12653]
STING1 (136367378): stimulator of interferon genes protein [K12654]
TAB3 (136358133): TAK1-binding protein 3 [K12793]
CARD9 (136369810): caspase recruitment domain-containing protein 9 [K12794]
SUGT1 (136357786): suppressor of G2 allele of SKP1 [K12795]
ERBIN (136373926): erbb2-interacting protein [K12796]
PSTPIP1 (136367227): proline-serine-threonine phosphatase interacting protein 1 [K12804]
CAMP (136357787): cathelicidin antimicrobial peptide [K13916]
136375379: cathelicidin antimicrobial peptide [K13916]
VDAC2 (136364278): voltage-dependent anion channel protein 2 [K15040]
VDAC3 (136372647): voltage-dependent anion channel protein 3 [K15041]
BIRC2 (136357577): (RefSeq) baculoviral IAP repeat-containing protein 2 [K16060]
DNM1L (136361674): dynamin 1-like protein [K17065; EC 3.6.5.5]
DHX33 (136370020): ATP-dependent RNA helicase DHX33 [K17820; EC 5.6.2.6]
ATG16L1 (136365614): autophagy-related protein 16-1 isoform X1 [K17890]
MCU (136364376): calcium uniporter protein, mitochondrial [K20858]
NEK7 (136364647): serine/threonine-protein kinase Nek7 [K20876; EC 2.7.11.34]
ANTXR2 (136360727): anthrax toxin receptor [K20909]
ANTXRL (136364208): anthrax toxin receptor [K20909]
ANTXR1 (136372489): anthrax toxin receptor [K20909]
TXNIP (136372988): thioredoxin-interacting protein [K20910]
TP53BP1 (136366840): tumor suppressor p53-binding protein 1 [K20915]
136358348: beta-defensin 4 [K21100]
MFN1 (136365372): mitofusin 1 [K21356; EC 3.6.5.-]
CYBB (136358145): NADPH oxidase 2 [K21421; EC 1.-.-.-]
PKN2 (136364954): serine/threonine-protein kinase N2 [K23691; EC 2.7.11.13]

The pathway described above: NOD-like receptor signaling pathway - Sylvia atricapilla (blackcap)
KEGG pathway sati04621
Class: Organismal Systems > Immune system
